Organism: Oryza alta
Source: MapMan bin assignment (PLAZA 5.0)

Genes assigned to this bin (1):
- GWHGAZTO021536

MapMan bin: Carbohydrate metabolism > sucrose metabolism > translocation > sucrose transporter
Identifier: 3.1.3.1
Parent bin: Carbohydrate metabolism > sucrose metabolism > translocation
